Organism: Tessaracoccus oleiagri. Proteins placed by automatic annotation (unreviewed entries).

Sub-pathway: D-fructose 6-phosphate from N-acetylneuraminate
Step 3 of 5: N-acylglucosamine-6-phosphate 2-epimerase (EC 5.1.3.9). Genes: nanE (SAMN04488242_0590, A0A1G9HXA8)
  an N-acyl-D-glucosamine 6-phosphate = an N-acyl-D-mannosamine 6-phosphate [RHEA:23932]
Step 5 of 5: glucosamine-6-phosphate deaminase (EC 3.5.99.6). Genes: nagB (SAMN04488242_1000, A0A1G9IKY3)
  alpha-D-glucosamine 6-phosphate + H2O = beta-D-fructose 6-phosphate + NH4(+) [RHEA:12172]

Pathway: N-acetylneuraminate degradation (amino-sugar metabolism) in Tessaracoccus oleiagri.
